EMBL GEMs Succinispira mobilis DSM 6222: Fatty acid synthesis
Organism: Succinispira mobilis DSM 6222
3 reactions and 2 genes.
The model file names no subsystems; reactions are grouped by the subsystem or pathway that their identifiers have in BiGG, VMH, KEGG or MetaCyc, so a group may be only a fragment of its pathway.

1. B-ketoacyl synthetase (octadecanoate) (KAS13), EC 2.3.1.41
   Acetyl-CoA + 23 H+ + 8 Malonyl-CoA + 16 NADPH => 8 CO2 + 9 CoA + 7 H2O + 16 NADP+ + Octadecanoate (n-C18:0)  (cytosol)
   Genes: WP_019879480.1 and WP_019879487.1

2. B-ketoacyl synthetase (n-C18:1) (KAS17)
   Acetyl-CoA + 22 H+ + 8 Malonyl-CoA + 15 NADPH => 8 CO2 + 9 CoA + 7 H2O + 15 NADP+ + Octadecenoate (n-C18:1)  (cytosol)
   Genes: WP_019879480.1 and WP_019879487.1

3. B-ketoacyl synthetase (n-C16:1) (KAS7)
   Acetyl-CoA + 19 H+ + 7 Malonyl-CoA + 13 NADPH => 7 CO2 + 8 CoA + 6 H2O + Hexadecenoate (n-C16:1) + 13 NADP+  (cytosol)
   Genes: WP_019879480.1 and WP_019879487.1

Genes: WP_019879480.1, WP_019879487.1